Pathway: Cyanoamino acid metabolism - Nitrosococcus halophilus
KEGG pathway nhl00460
Organism: Nitrosococcus halophilus (Prokaryotes > Bacteria > other Gammaproteobacteria > Nitrosococcus)
Derived from the reference map by orthology, which does not show that the pathway is active here.
Class: Metabolism > Metabolism of other amino acids

## Reactions
- L-Asparagine => L-Aspartate. L-Asparagine + H2O <=> L-Aspartate + Ammonia (R00485, EC 3.5.1.1). Catalysed by L-asparaginase / beta-aspartyl-peptidase: Nhal_1058.
- 3-Cyano-L-alanine => gamma-Glutamyl-beta-cyanoalanine. 3-Cyano-L-alanine + L-Glutamate <=> gamma-Glutamyl-beta-cyanoalanine + H2O (R03970, EC 2.3.2.2). Catalysed by gamma-glutamyltranspeptidase / glutathione hydrolase: Nhal_2210.
- 3-Aminopropiononitrile => gamma-Glutamyl-beta-aminopropiononitrile. 3-Aminopropiononitrile + L-Glutamate <=> gamma-Glutamyl-beta-aminopropiononitrile + H2O (R03971, EC 2.3.2.2). Catalysed by gamma-glutamyltranspeptidase / glutathione hydrolase: Nhal_2210.
- Glycine <=> L-Serine. 5,10-Methylenetetrahydrofolate + Glycine + H2O <=> Tetrahydrofolate + L-Serine (R00945, EC 2.1.2.1). Catalysed by glycine hydroxymethyltransferase: Nhal_2809.
